One subsystem of 1241978.5 (emmamglass/ProbioticsAndWomensHealth), a genome-scale metabolic model of Chryseobacterium bernardetii: 9 reactions and 20 genes.
The model file names no subsystems; reactions are grouped by the subsystem or pathway that their identifiers have in BiGG, VMH, KEGG or MetaCyc, so a group may be only a fragment of its pathway.
Identifiers like peo:AS203_08770 are KEGG genes, often of other species, which seem to stand in for this genome's matching genes.

reaction | equation | compartment | EC | gene rule | PMID
Hydroxymethylpyrimidine Kinase (Phosphorylating) | Toxopyrimidine + ATP <-> ADP + H+ + 4-Amino-5-phosphomethyl-2-methylpyrimidine | cytosol | 2.7.1.49 | peo:AS203_08770 or pfus:ADJ77_06950 or cben:EG339_04315 or pro:HMPREF0669_01622 or pit:PIN17_A0736 or pdt:Prede_1751 or pdn:HMPREF9137_0302 or pru:PRU_2766 or pje:CRM71_07580 | -
Hydroxymethylpyrimidine Phosphokinase | 4-Amino-5-phosphomethyl-2-methylpyrimidine + ATP <-> 4-Amino-2-methyl-5-diphosphomethylpyrimidine + ADP | cytosol | 2.7.4.7 | peo:AS203_08770 or pfus:ADJ77_06950 or cben:EG339_04315 or pro:HMPREF0669_01622 or pit:PIN17_A0736 or pdt:Prede_1751 or pdn:HMPREF9137_0302 or pru:PRU_2766 or pje:CRM71_07580 | -
Tmp-Ppase | 4-Methyl-5--2-phosphoethyl-thiazole + H+ + 4-Amino-2-methyl-5-diphosphomethylpyrimidine <-> PPi + Thiamine phosphate | cytosol | 2.5.1.3 | cben:EG339_04310 or cben:EG339_04320 | -
Rxnqt-4191.D | Thiamine phosphate + H2O -> Phosphate + H+ + Thiamin | cytosol | 3.1.3.-, 3.1.3.100, 3.1.3.2 | cben:EG339_18455 or psuu:Psuf_007680 or cben:EG339_03725 or cben:EG339_16340 | -
Thiamine Pyrophosphokinase | Thiamin + ATP <-> TPP + AMP + H+ | cytosol | 2.7.6.2 | cben:EG339_24080 | -
Thiamin Diphosphate Phosphohydrolase | H2O + TPP <-> Phosphate + H+ + Thiamine phosphate | cytosol | 3.6.1.15 | psuu:Psuf_007680 or cben:EG339_16340 | -
ATP:thiamin-phosphate phosphotransferase | ATP + Thiamine phosphate -> ADP + TPP | cytosol | 2.7.4.16 | cben:EG339_05930 | -
Thiaminase I | Pyridine + Thiamin <-> Heteropyrithiamine + 4-Methyl-5--2-hydroxyethyl-thiazole | cytosol | 2.5.1.2 | bps:BPSS1103 | -
glycine oxidase | Glycine -> Iminoglycine + 2 H+ | cytosol | 1.4.3.19 | bif:N288_03130 or fbu:UJ101_00970 | -

Genes: cben:EG339_24080, peo:AS203_08770, pfus:ADJ77_06950, cben:EG339_04315, pro:HMPREF0669_01622, pit:PIN17_A0736, pdt:Prede_1751, pdn:HMPREF9137_0302, pru:PRU_2766, pje:CRM71_07580, cben:EG339_18455, psuu:Psuf_007680, cben:EG339_03725, cben:EG339_16340, cben:EG339_04310, cben:EG339_04320, bif:N288_03130, fbu:UJ101_00970, cben:EG339_05930, bps:BPSS1103

Subsystem: Thiamine metabolism